Propanoate metabolism - Acinetobacter suaedae
KEGG pathway asue00640
Organism: Acinetobacter suaedae (Prokaryotes > Bacteria > other Gammaproteobacteria > Acinetobacter)
Genes are placed on KEGG's reference pathway by orthology. The organism may not use every step.
Only part of this genome's gene assignments is listed here.
Class: Metabolism > Carbohydrate metabolism

[Methylcitrate cycle (module M00982, complete in this genome)]
(1) Oxaloacetate + Propanoyl-CoA <=> 2-Methylcitrate. 2-Methylcitrate + CoA <=> Propanoyl-CoA + Oxaloacetate + H2O (R00931, EC 2.3.3.5). Catalysed by 2-methylcitrate synthase: prpC (F2A31_15175).
(2) 2-Methylcitrate => 2-Methyl-trans-aconitate. 2-Methylcitrate <=> 2-Methyl-trans-aconitate + H2O (R11263, EC 4.2.1.117). Catalysed by 2-methylcitrate dehydratase (2-methyl-trans-aconitate forming): acnD (F2A31_15170).
(3) 2-Methyl-trans-aconitate <=> (Z)-But-2-ene-1,2,3-tricarboxylate (R11264, EC 5.3.3.-). Catalysed by 2-methylaconitate isomerase: prpF (F2A31_03700).
(4) (Z)-But-2-ene-1,2,3-tricarboxylate <=> (2S,3R)-3-Hydroxybutane-1,2,3-tricarboxylate. (2S,3R)-3-Hydroxybutane-1,2,3-tricarboxylate <=> (Z)-But-2-ene-1,2,3-tricarboxylate + H2O (R04425, EC 4.2.1.99). Catalysed by aconitate hydratase 2 / 2-methylisocitrate dehydratase: F2A31_09185; aconitate hydratase A / 2-methylisocitrate dehydratase: acnA (F2A31_12890).
(5) (2S,3R)-3-Hydroxybutane-1,2,3-tricarboxylate <=> Succinate. (2S,3R)-3-Hydroxybutane-1,2,3-tricarboxylate <=> Pyruvate + Succinate (R00409, EC 4.1.3.30). Catalysed by methylisocitrate lyase: prpB (F2A31_15190).
(6) Succinate => Fumarate. Quinone + Succinate <=> Hydroquinone + Fumarate (R02164, EC 1.3.5.1). Catalysed by succinate dehydrogenase cytochrome b subunit: sdhC (F2A31_04005); succinate dehydrogenase membrane anchor subunit: sdhD (F2A31_04010).
(7) Fumarate => (S)-Malate. (S)-Malate <=> Fumarate + H2O (R01082, EC 4.2.1.2). Catalysed by fumarate hydratase, class II: fumC (F2A31_08530).
(8) (S)-Malate => Oxaloacetate. (S)-Malate + Quinone <=> Oxaloacetate + Hydroquinone (R00361, EC 1.1.5.4). Catalysed by malate dehydrogenase (quinone): mqo (F2A31_12195).

[Further reactions]
- Propenoyl-CoA <=> 3-Hydroxypropionyl-CoA. 3-Hydroxypropionyl-CoA <=> Propenoyl-CoA + H2O (R03045, EC 4.2.1.17). Catalysed by enoyl-CoA hydratase: F2A31_07800, F2A31_15070; 3-hydroxyacyl-CoA dehydrogenase / enoyl-CoA hydratase / 3-hydroxybutyryl-CoA epimerase: F2A31_03155; 3-hydroxyacyl-CoA dehydrogenase / enoyl-CoA hydratase / 3-hydroxybutyryl-CoA epimerase / enoyl-CoA isomerase: fadB (F2A31_14120).
- Propanoyl-CoA => (S)-Methylmalonyl-CoA. ATP + Propanoyl-CoA + HCO3- <=> ADP + Orthophosphate + (S)-Methylmalonyl-CoA (R01859, EC 6.4.1.3). Catalysed by acetyl-CoA/propionyl-CoA/long-chain acyl-CoA carboxylase, biotin carboxylase, biotin carboxyl carrier protein: F2A31_06370.
- Propanoyl-CoA <=> Propionyladenylate. Propionyladenylate + CoA <=> AMP + Propanoyl-CoA (R00926, EC 6.2.1.1). Catalysed by acetyl-CoA synthetase: acs (F2A31_00800).
- Propionyladenylate <=> Propanoate. ATP + Propanoate <=> Diphosphate + Propionyladenylate (R01354, EC 6.2.1.1). Catalysed by acetyl-CoA synthetase: acs.
- Propanoyl phosphate <=> Propanoyl-CoA. Propanoyl-CoA + Orthophosphate <=> Propanoyl phosphate + CoA (R00921, EC 2.3.1.8). Catalysed by phosphate acetyltransferase: F2A31_02365.
- Enzyme N6-(dihydrolipoyl)lysine => Enzyme N6-(lipoyl)lysine. Enzyme N6-(dihydrolipoyl)lysine + NAD+ <=> Enzyme N6-(lipoyl)lysine + NADH + H+ (R07618, EC 1.8.1.4). Catalysed by dihydrolipoyl dehydrogenase: lpdA (F2A31_04035).
- Propanoate <=> Propanoyl phosphate. ATP + Propanoate <=> ADP + Propanoyl phosphate (R01353, EC 2.7.2.1). Catalysed by acetate kinase: F2A31_02370.
- beta-Alanine <=> 3-Oxopropanoate. beta-Alanine + 2-Oxoglutarate <=> 3-Oxopropanoate + L-Glutamate (R00908, EC 2.6.1.19). Catalysed by 4-aminobutyrate aminotransferase: gabT (F2A31_00900).
- Acetyl-CoA => Malonyl-CoA. ATP + Acetyl-CoA + HCO3- <=> ADP + Orthophosphate + Malonyl-CoA (R00742, EC 6.4.1.2). Catalysed by acetyl-CoA carboxylase, biotin carboxylase subunit: accC (F2A31_08655); acetyl-CoA carboxylase biotin carboxyl carrier protein: accB (F2A31_08650); acetyl-CoA/propionyl-CoA/long-chain acyl-CoA carboxylase, biotin carboxylase, biotin carboxyl carrier protein: F2A31_06370.
- Succinate <=> Succinyl-CoA. ATP + Succinate + CoA <=> ADP + Orthophosphate + Succinyl-CoA (R00405, EC 6.2.1.5). Catalysed by succinyl-CoA synthetase alpha subunit: sucD (F2A31_04045); succinyl-CoA synthetase beta subunit: sucC (F2A31_04040).

[Modules complete in this genome]
- Methylcitrate cycle (M00982)
